Organism: Utricularia gibba
Source: MapMan bin assignment (PLAZA 5.0)

Genes assigned to this bin (1):
- unitig_899.g14554

MapMan bin: RNA processing > RNA modification > tRNA methylation > TRM11-TRM112 tRNA guanosine-methyltransferase complex > component TRM112
Identifier: 16.5.7.5.2
Parent bin: RNA processing > RNA modification > tRNA methylation > TRM11-TRM112 tRNA guanosine-methyltransferase complex
